Acetoin degradation in Syntrophotalea acetylenica

Class: Ketone degradation. Proteins placed by automatic annotation (unreviewed entries).

Other members. Genes: A7E75_13005 (A0A1L3GIR0)
